Pathway: Glutathione metabolism - Winmispira thermophila DSM 6192
KEGG pathway sta00480
Organism: Winmispira thermophila DSM 6192 (Prokaryotes > Bacteria > Spirochaetota > Winmispira)
Derived from the reference map by orthology, which does not show that the pathway is active here.
Class: Metabolism > Metabolism of other amino acids

[Reactions]
* RX + Glutathione => R-S-Glutathione. RX + Glutathione <=> Halide + R-S-Glutathione (R03522, EC 2.5.1.18). Catalysed by glutathione S-transferase: STHERM_c00220.
* NADP+ => NADPH. Isocitrate + NADP+ <=> 2-Oxoglutarate + CO2 + NADPH + H+ (R00267, EC 1.1.1.42). Catalysed by isocitrate dehydrogenase: STHERM_c18430.
* NADP+ => NADPH. 6-Phospho-D-gluconate + NADP+ <=> D-Ribulose 5-phosphate + CO2 + NADPH + H+ (R01528, EC 1.1.1.44). Catalysed by 6-phosphogluconate dehydrogenase: STHERM_c04150.
* NADP+ => NADPH. beta-D-Glucose 6-phosphate + NADP+ <=> D-Glucono-1,5-lactone 6-phosphate + NADPH + H+ (R02736, EC 1.1.1.363, 1.1.1.49). Catalysed by glucose-6-phosphate 1-dehydrogenase: STHERM_c20000.
